Methylglyoxal degradation in Gelatoporia subvermispora B

Class: Secondary metabolite metabolism. Proteins placed by automatic annotation (unreviewed entries).

Sub-pathway: (R)-lactate from methylglyoxal
Step 1 of 2: lactoylglutathione lyase (EC 4.4.1.5). Genes: CERSUDRAFT_108057 (M2QNP3), CERSUDRAFT_151483 (M2QP30)
  (R)-S-lactoylglutathione = methylglyoxal + glutathione [RHEA:19069]
Step 2 of 2: hydroxyacylglutathione hydrolase (EC 3.1.2.6). Genes: CERSUDRAFT_113657 (M2PPQ1)
  an S-(2-hydroxyacyl)glutathione + H2O = a 2-hydroxy carboxylate + glutathione + H(+) [RHEA:21864]
